Organism: Mus musculus

Inferred computationally, by protein orthology, from the curated human pathway; names of forms and residue numbers follow that pathway's proteins.

Steps in order:

Step 1: Formation of eIF2:GDP:eIF2B intermediate
Inputs: eIF2:GDP + eIF2B subunits complex
Outputs: eIF2:GDP: eIF2B
Compartment: cytosol
Where:
  eIF2:GDP = complex of EIF2S1:EIF2S2:EIF2S3, GDP
  EIF2S1:EIF2S2:EIF2S3 = complex of Eif2s3x, EIF2S2, Eif2s1
  eIF2B subunits complex = complex of EIF2B3, EIF2B1, EIF2B4, EIF2B5, EIF2B2
  eIF2:GDP: eIF2B = complex of EIF2S1:EIF2S2:EIF2S3, GDP, eIF2B subunits complex
PMID: 2491852, 3356695
Follows, from another pathway: eIF2:GTP is hydrolyzed, eIFs are released
Followed by: step 2

Step 2: eIF2 activation
Inputs: GTP + eIF2:GDP: eIF2B
Outputs: GDP + eIF2:GTP + eIF2B subunits complex
Compartment: cytosol
Catalyst: eIF2B subunits complex, translation initiation factor activity
Where:
  eIF2:GTP = complex of EIF2S1:EIF2S2:EIF2S3, GTP
PMID: 2491852, 3356695
Leads on, in another pathway, to: Met-tRNAi binds to eIF2:GTP to form the ternary complex

Genes (8): Eif2b1, Eif2b2, Eif2b3, Eif2b4, Eif2b5, Eif2s1, Eif2s2, Eif2s3x

Pathway: Recycling of eIF2:GDP
Reactome R-MMU-72731

Part of: Cap-dependent Translation Initiation

PMID: 7063012